# Lysine degradation - Klebsiella huaxiensis
KEGG pathway klw00310
Organism: Klebsiella huaxiensis (Prokaryotes > Bacteria > Enterobacteria > Klebsiella)
The steps and any description are KEGG's general ones. This genome's genes are matched to them by orthology.
Class: Metabolism > Amino acid metabolism

Lysine degradation, bacteria, L-lysine => succinate (module M00956, partly present)
1. L-Lysine => Cadaverine. L-Lysine <=> Cadaverine + CO2 (R00462, EC 4.1.1.18). Catalysed by lysine decarboxylase: DA718_21060, DA718_23200.
2. Cadaverine => 5-Aminopentanal. Cadaverine + 2-Oxoglutarate <=> 5-Aminopentanal + L-Glutamate (R12214, EC 2.6.1.82). Catalysed by putrescine aminotransferase: ygjG (DA718_03790).
3. 5-Aminopentanal => 5-Aminopentanoate. 5-Aminopentanal + NAD+ + H2O <=> 5-Aminopentanoate + NADH + H+ (R12215, EC 1.2.1.19). Catalysed by aminobutyraldehyde dehydrogenase: patD (DA718_15200).
4. 5-Aminopentanoate <=> 5-Oxopentanoate. Reaction R02274. No gene is listed for this step.
5. 5-Oxopentanoate <=> Glutarate. 5-Oxopentanoate + NAD+ + H2O <=> Glutarate + NADH + H+ (R02401, EC 1.2.1.20). Catalysed by succinate-semialdehyde dehydrogenase / glutarate-semialdehyde dehydrogenase: gabD (DA718_22925), DA718_24815.
6. Glutarate + 2-Oxoglutarate => (S)-2-Hydroxyglutarate + Succinate. Reaction R12216. No gene is listed for this step.
7. (S)-2-Hydroxyglutarate => 2-Oxoglutarate. Reaction R12217. No gene is listed for this step.

Further reactions
Crotonoyl-CoA => (S)-3-Hydroxybutanoyl-CoA. (S)-3-Hydroxybutanoyl-CoA <=> Crotonoyl-CoA + H2O (R03026, EC 4.2.1.17). Catalysed by enoyl-CoA hydratase: DA718_15550; 3-hydroxyacyl-CoA dehydrogenase / enoyl-CoA hydratase / 3-hydroxybutyryl-CoA epimerase: fadJ (DA718_08135); 3-hydroxyacyl-CoA dehydrogenase / enoyl-CoA hydratase / 3-hydroxybutyryl-CoA epimerase / enoyl-CoA isomerase: fadB (DA718_27995).
(S)-3-Hydroxybutanoyl-CoA <=> Acetoacetyl-CoA. (S)-3-Hydroxybutanoyl-CoA + NAD+ <=> Acetoacetyl-CoA + NADH + H+ (R01975, EC 1.1.1.35). Catalysed by 3-hydroxyacyl-CoA dehydrogenase / enoyl-CoA hydratase / 3-hydroxybutyryl-CoA epimerase: fadJ; 3-hydroxyacyl-CoA dehydrogenase / enoyl-CoA hydratase / 3-hydroxybutyryl-CoA epimerase / enoyl-CoA isomerase: fadB.
Acetoacetyl-CoA => Acetyl-CoA. 2 Acetyl-CoA <=> CoA + Acetoacetyl-CoA (R00238, EC 2.3.1.9). Catalysed by acetyl-CoA C-acetyltransferase: DA718_05120.
L-Lysine <=> D-Lysine (R00460, EC 5.1.1.10). Catalysed by amino-acid racemase: DA718_05200.
2-Oxoadipate => (R)-2-Hydroxyglutarate. 2-Oxoadipate + Oxygen <=> (R)-2-Hydroxyglutarate + CO2 (R13011, EC 1.13.11.93). Catalysed by 2-oxoadipate dioxygenase/decarboxylase: DA718_15350.
(R)-2-Hydroxyglutarate <=> 2-Oxoglutarate (R13036, EC 1.1.-.-). Catalysed by (R)-2-hydroxyglutarate dehydrogenase: DA718_11965.
[Dihydrolipoyllysine-residue succinyltransferase] S-glutaryldihydrolipoyllysine => Glutaryl-CoA. Glutaryl-CoA + Enzyme N6-(dihydrolipoyl)lysine <=> CoA + [Dihydrolipoyllysine-residue succinyltransferase] S-glutaryldihydrolipoyllysine (R02571, EC 2.3.1.61). Catalysed by 2-oxoglutarate dehydrogenase E2 component (dihydrolipoamide succinyltransferase): odhB (DA718_19715).
Enzyme N6-(dihydrolipoyl)lysine => Enzyme N6-(lipoyl)lysine. Enzyme N6-(dihydrolipoyl)lysine + NAD+ <=> Enzyme N6-(lipoyl)lysine + NADH + H+ (R07618, EC 1.8.1.4). Catalysed by dihydrolipoyl dehydrogenase: lpdA (DA718_23645).
(S)-5-Amino-3-oxohexanoic acid => Acetoacetate + L-3-Aminobutyryl-CoA. (S)-5-Amino-3-oxohexanoic acid + Acetyl-CoA <=> L-3-Aminobutyryl-CoA + Acetoacetate (R10564, EC 2.3.1.247). Catalysed by 3-keto-5-aminohexanoate cleavage enzyme: DA718_19685.
